MapMan bin: Chromatin organisation > DNA methylation > ROS1-mediated DNA demethylation > regulatory factor (MEM1)
Species: Hordeum vulgare
Database: MapMan bin assignment (PLAZA 5.0)
Identifier: 12.5.3.3
Parent bin: Chromatin organisation > DNA methylation > ROS1-mediated DNA demethylation

Genes assigned to this bin (1):
- Horvu_MOREX_3H01G312000
